Organism: Mus musculus (translated from human by orthology)
Evidence: text mining, prediction, high-throughput screens or automatic expansion of pathway diagrams; not curated as such by hand

Text-mined or predicted regulation:
- Kcnip3 induces transcription of [this gene product] [ExTRI; PMID 16515822]
- Pdx1 (Pancreas/duodenum homeobox protein 1) induces transcription of [this gene product] [ExTRI, GEREDB; PMID 16515822]
- Pou1f1 (Pituitary-specific positive transcription factor 1) induces transcription of [this gene product] [ExTRI, GEREDB; PMID 16515822]
- Transcription factors without a cited paper, each regulates transcription of [this gene product]: Egr1, Stat1 [PAZAR, DoRothEA confidence D]

Target: Npff
Identifier: Q9WVA8
Protein name: Pro-FMRFamide-related neuropeptide FF